# Pinene, camphor and geraniol degradation - Pseudomonas wenzhouensis
KEGG pathway pwz00907
Organism: Pseudomonas wenzhouensis (Prokaryotes > Bacteria > other Gammaproteobacteria > Pseudomonas)
Projected from a reference pathway through KEGG orthologs, so not all of it need apply to this organism.
Class: Metabolism > Metabolism of terpenoids and polyketides

## Reactions
Geraniol => Geranial. Geraniol + NADP+ <=> Geranial + NADPH + H+ (R03581, EC 1.1.1.183). Catalysed by alcohol/geraniol dehydrogenase (NADP+): J7655_19190.
Geranoyl-CoA => 3-(4-Methylpent-3-en-1-yl)pent-2-enedioyl-CoA. ATP + Geranoyl-CoA + HCO3- <=> ADP + Orthophosphate + 3-(4-Methylpent-3-en-1-yl)pent-2-enedioyl-CoA (R03494, EC 6.4.1.5). Catalysed by geranyl-CoA carboxylase alpha subunit: J7655_12410; geranyl-CoA carboxylase beta subunit: atuC (J7655_12395).
3-(4-Methylpent-3-en-1-yl)pent-2-enedioyl-CoA => 3-Hydroxy-3-(4-methylpent-3-en-1-yl)glutaryl-CoA. 3-Hydroxy-3-(4-methylpent-3-en-1-yl)glutaryl-CoA <=> 3-(4-Methylpent-3-en-1-yl)pent-2-enedioyl-CoA + H2O (R03493, EC 4.2.1.57). Catalysed by isohexenylglutaconyl-CoA hydratase: atuE (J7655_12405).
3-Hydroxy-3-(4-methylpent-3-en-1-yl)glutaryl-CoA => 7-Methyl-3-oxo-6-octenoyl-CoA. 3-Hydroxy-3-(4-methylpent-3-en-1-yl)glutaryl-CoA <=> 7-Methyl-3-oxo-6-octenoyl-CoA + Acetate (R08090, EC 4.1.3.4). Catalysed by hydroxymethylglutaryl-CoA lyase: J7655_10215.
7-Methyl-3-oxo-6-octenoyl-CoA => 5-Methylhex-4-enoyl-CoA. 7-Methyl-3-oxo-6-octenoyl-CoA + CoA <=> 5-Methylhex-4-enoyl-CoA + Acetyl-CoA (R08091, EC 2.3.1.16). Catalysed by acetyl-CoA acyltransferase: J7655_06605, fadA (J7655_14015).
(2E)-5-Methylhexa-2,4-dienoyl-CoA => 3-Hydroxy-5-methylhex-4-enoyl-CoA. (2E)-5-Methylhexa-2,4-dienoyl-CoA + H2O <=> 3-Hydroxy-5-methylhex-4-enoyl-CoA (R08093, EC 4.2.1.17). Catalysed by 3-hydroxyacyl-CoA dehydrogenase / enoyl-CoA hydratase / 3-hydroxybutyryl-CoA epimerase: J7655_12040; 3-hydroxyacyl-CoA dehydrogenase / enoyl-CoA hydratase / 3-hydroxybutyryl-CoA epimerase / enoyl-CoA isomerase: fadB (J7655_14020).
3-Hydroxy-5-methylhex-4-enoyl-CoA => 5-Methyl-3-oxo-4-hexenoyl-CoA. 3-Hydroxy-5-methylhex-4-enoyl-CoA + NAD+ <=> 5-Methyl-3-oxo-4-hexenoyl-CoA + NADH + H+ (R08094, EC 1.1.1.35). Catalysed by 3-hydroxyacyl-CoA dehydrogenase / enoyl-CoA hydratase / 3-hydroxybutyryl-CoA epimerase: J7655_12040; 3-hydroxyacyl-CoA dehydrogenase / enoyl-CoA hydratase / 3-hydroxybutyryl-CoA epimerase / enoyl-CoA isomerase: fadB.
5-Methyl-3-oxo-4-hexenoyl-CoA => 3-Methylcrotonyl-CoA. 5-Methyl-3-oxo-4-hexenoyl-CoA + CoA <=> 3-Methylcrotonyl-CoA + Acetyl-CoA (R08095, EC 2.3.1.16). Catalysed by acetyl-CoA acyltransferase: J7655_06605, fadA.
cis-2-Methyl-5-isopropylhexa-2,5-dienoyl-CoA => 3-Hydroxy-2,6-dimethyl-5-methylene-heptanoyl-CoA. cis-2-Methyl-5-isopropylhexa-2,5-dienoyl-CoA + H2O <=> 3-Hydroxy-2,6-dimethyl-5-methylene-heptanoyl-CoA (R06411, EC 4.2.1.17). Catalysed by 3-hydroxyacyl-CoA dehydrogenase / enoyl-CoA hydratase / 3-hydroxybutyryl-CoA epimerase: J7655_12040; 3-hydroxyacyl-CoA dehydrogenase / enoyl-CoA hydratase / 3-hydroxybutyryl-CoA epimerase / enoyl-CoA isomerase: fadB.
trans-2-Methyl-5-isopropylhexa-2,5-dienoyl-CoA => 3-Hydroxy-2,6-dimethyl-5-methylene-heptanoyl-CoA. trans-2-Methyl-5-isopropylhexa-2,5-dienoyl-CoA + H2O <=> 3-Hydroxy-2,6-dimethyl-5-methylene-heptanoyl-CoA (R06412, EC 4.2.1.17). Catalysed by 3-hydroxyacyl-CoA dehydrogenase / enoyl-CoA hydratase / 3-hydroxybutyryl-CoA epimerase: J7655_12040; 3-hydroxyacyl-CoA dehydrogenase / enoyl-CoA hydratase / 3-hydroxybutyryl-CoA epimerase / enoyl-CoA isomerase: fadB.
Nerol => cis-Citral. Nerol + NADP+ <=> cis-Citral + NADPH + H+ (R08083, EC 1.1.1.183). Catalysed by alcohol/geraniol dehydrogenase (NADP+): J7655_19190.
Links (R)-(+)-Citronellal and Citronellate. (R)-(+)-Citronellal + NAD+ + H2O <=> Citronellate + NADH + H+ (R08087, EC 1.2.1.-). Catalysed by citronellol/citronellal dehydrogenase: J7655_12390; citronellol/citronellal dehydrogenase: J7655_12415.
Citronellyl-CoA => Geranoyl-CoA. Citronellyl-CoA + Acceptor <=> Geranoyl-CoA + Reduced acceptor (R08089, EC 1.3.99.-). Catalysed by citronellyl-CoA dehydrogenase: atuD (J7655_12400).
Links (S)-(-)-Citronellal and Citronellate. (S)-(-)-Citronellal + NAD+ + H2O <=> Citronellate + NADH + H+ (R08096, EC 1.2.1.-). Catalysed by citronellol/citronellal dehydrogenase: J7655_12390; citronellol/citronellal dehydrogenase: J7655_12415.
Links beta-Citronellol and (R)-(+)-Citronellal. beta-Citronellol + NAD+ <=> (R)-(+)-Citronellal + NADH + H+ (R10125, EC 1.1.1.-). Catalysed by citronellol/citronellal dehydrogenase: J7655_12390; citronellol/citronellal dehydrogenase: J7655_12415.
Links (-)-Citronellol and (S)-(-)-Citronellal. (-)-Citronellol + NAD+ <=> (S)-(-)-Citronellal + NADH + H+ (R10126, EC 1.1.1.-). Catalysed by citronellol/citronellal dehydrogenase: J7655_12390; citronellol/citronellal dehydrogenase: J7655_12415.
